One subsystem of EMBL GEMs Lactobacillus pantheris DSM 15945 JCM 12539 NBRC 106106, a genome-scale metabolic model of Lactobacillus pantheris DSM 15945 JCM 12539 NBRC 106106: 3 reactions.
The model file names no subsystems; reactions are grouped by the subsystem or pathway that their identifiers have in BiGG, VMH, KEGG or MetaCyc, so a group may be only a fragment of its pathway.

1. Dihydroneopterin aldolase
   Dihydroneopterin => Glycolaldehyde + 2 Amino 4 hydroxy 6 hydroxymethyl 7 8 dihydropteridine  (cytosol)

2. Dihydropteroate synthase
   4-Aminobenzoate + 2 Amino 4 hydroxy 6 hydroxymethyl 7 8 dihydropteridine => Dihydropteroate + H2O  (cytosol)

3. PABB, EC 2.6.1.85
   Chorismate + Ammonium => 4-amino-4-deoxychorismate + H2O  (cytosol)

Subsystem: Folate biosynthesis